Organism: Nitrosopumilus adriaticus. Proteins placed by automatic annotation (unreviewed entries).

Member: archaetidylinositol phosphate synthase (EC 2.7.8.39). Genes: NADRNF5_1078 (A0A0D5C2H2)
  CDP-2,3-bis-O-(phytanyl)-sn-glycerol + 1D-myo-inositol 3-phosphate = saturated 1-archaetidyl-1D-myo-inositol 3-phosphate + CMP + H(+) [RHEA:36823]

Pathway: phospholipid metabolism (lipid metabolism) in Nitrosopumilus adriaticus.
